Pathway: Tryptophan metabolism - Entamoeba dispar
KEGG pathway edi00380
Organism: Entamoeba dispar (Eukaryotes > Protists > Amoebozoa > Entamoeba)
Projected from a reference pathway through KEGG orthologs, so not all of it need apply to this organism.
Class: Metabolism > Amino acid metabolism

## Reactions
* L-Tryptophan => Indole. L-Tryptophan + H2O <=> Indole + Pyruvate + Ammonia (R00673, EC 4.1.99.1). Catalysed by tryptophanase: EDI_311960.
* Indole-3-acetaldehyde => Indole-3-acetate. Indole-3-acetaldehyde + NAD+ + H2O <=> Indole-3-acetate + NADH + H+ (R02678, EC 1.2.1.3). Catalysed by aldehyde dehydrogenase (NAD+): EDI_256950.
* 5-Hydroxyindoleacetaldehyde => 5-Hydroxyindoleacetate. 5-Hydroxyindoleacetaldehyde + NAD+ + H2O <=> 5-Hydroxyindoleacetate + H+ + NADH (R04903, EC 1.2.1.3). Catalysed by aldehyde dehydrogenase (NAD+): EDI_256950.
